Pathway: Secondary bile acid biosynthesis - Escherichia coli BL21(DE3)
KEGG pathway ebe00121
Organism: Escherichia coli BL21(DE3) (Prokaryotes > Bacteria > Enterobacteria > Escherichia)
The steps and any description are KEGG's general ones. This genome's genes are matched to them by orthology.
Class: Metabolism > Lipid metabolism

The secondary bile acids are derived from the primary bile acids by the enzymatic action of intestinal bacteria through the process of deconjugation and dehydroxylation. The secondary bile acids in humans include deoxycholic acid and lithocholic acid, formed from the 7alpha-dehydroxylation of cholic acid and chenodeoxycholic acid, respectively.

[Genes]
* hdhA (B21_01578): 7-alpha-hydroxysteroid dehydrogenase [K00076; EC 1.1.1.159]

[Compounds on the reference map, across all species]
Cholic acid; Glycocholate; Chenodeoxycholate; Lithocholic acid; Deoxycholic acid; Taurocholate; Chenodeoxycholoyl-CoA; Taurochenodeoxycholate; Glycochenodeoxycholate; Ursodiol; Murideoxycholate; Hyodeoxycholate; Ursocholate; 12-Epideoxycholic acid; alpha-Muricholate; Hyocholate; Vulpecholate; alpha-Phocaecholic acid; beta-Phocaecholate; Bitocholate; Isolithocholate; Isochenodeoxycholate; Isoursodeoxycholate; Allochenodeoxycholate; Avicholate; Haemulcholate; Allodeoxycholate; Ursodeoxycholoyl-CoA; beta-Muricholate; omega-Muricholate; Allocholic acid; 3beta,12alpha-Dihydroxy-5beta-cholanoate; Alloavicholate; Avideoxycholate; Cygnocholate; Lithocholoyl-CoA
